Organism: Furfurilactobacillus rossiae L1, genome GCF_013394005.1 (Bacilli); 31 of 33 orthologous groups of one pathway present.

- RplA, Ribosomal protein L1 (COG0081): LROSL1_RS10385 (WP_017262111.1, 229 aa)
- RplB, Ribosomal protein L2 (COG0090): LROSL1_RS04250 (WP_017262653.1, 277 aa)
- RplC, Ribosomal protein L3 (COG0087): LROSL1_RS04235 (WP_017262650.1, 219 aa)
- RplD, Ribosomal protein L4 (COG0088): LROSL1_RS04240 (WP_017262651.1, 208 aa)
- RplE, Ribosomal protein L5 (COG0094): LROSL1_RS04295 (WP_017262662.1, 180 aa)
- RplF, Ribosomal protein L6P/L9E (COG0097): LROSL1_RS04310 (WP_017262665.1, 178 aa)
- RplI, Ribosomal protein L9 (COG0359): LROSL1_RS00230 (WP_017262418.1, 150 aa)
- RplJ, Ribosomal protein L10 (COG0244): LROSL1_RS10380 (WP_017262112.1, 169 aa)
- RplK, Ribosomal protein L11 (COG0080): LROSL1_RS10390 (WP_017262110.1, 141 aa)
- RplL, Ribosomal protein L7/L12 (COG0222): LROSL1_RS10375 (WP_017262113.1, 121 aa)
- RplM, Ribosomal protein L13 (COG0102): LROSL1_RS04400 (WP_017262682.1, 147 aa)
- RplN, Ribosomal protein L14 (COG0093): LROSL1_RS04285 (WP_017262660.1, 122 aa)
- RplO, Ribosomal protein L15 (COG0200): LROSL1_RS04330 (WP_017262669.1, 144 aa)
- RplP, Ribosomal protein L16/L10AE (COG0197): LROSL1_RS04270 (WP_017262657.1, 144 aa)
- RplQ, Ribosomal protein L17 (COG0203): LROSL1_RS04370 (WP_017262676.1, 127 aa)
- RplR, Ribosomal protein L18 (COG0256): LROSL1_RS04315 (WP_017262666.1, 118 aa)
- RplS, Ribosomal protein L19 (COG0335): LROSL1_RS06430 (WP_017261809.1, 117 aa)
- RplT, Ribosomal protein L20 (COG0292): LROSL1_RS05595 (WP_017261697.1, 117 aa)
- RplU, Ribosomal protein L21 (COG0261): LROSL1_RS05885 (WP_017261756.1, 113 aa)
- RplV, Ribosomal protein L22 (COG0091): LROSL1_RS04260 (WP_017262655.1, 115 aa)
- RplW, Ribosomal protein L23 (COG0089): LROSL1_RS04245 (WP_017262652.1, 95 aa)
- RplX, Ribosomal protein L24 (COG0198): LROSL1_RS04290 (WP_017262661.1, 102 aa)
- RpmA, Ribosomal protein L27 (COG0211): LROSL1_RS05895 (WP_026017130.1, 96 aa)
- RpmB, Ribosomal protein L28 (COG0227): LROSL1_RS06030 (WP_017261785.1, 61 aa)
- RpmC, Ribosomal protein L29 (COG0255): LROSL1_RS04275 (WP_017262658.1, 66 aa)
- RpmD, Ribosomal protein L30/L7E (COG1841): LROSL1_RS04325 (WP_017262668.1, 61 aa)
- RpmE, Ribosomal protein L31 (COG0254): LROSL1_RS03705 (WP_017260504.1, 81 aa)
- RpmF, Ribosomal protein L32 (COG0333): LROSL1_RS05715 (WP_017261723.1, 61 aa), LROSL1_RS07420 (WP_017262005.1, 58 aa)
- RpmG, Ribosomal protein L33 (COG0267): LROSL1_RS05805 (WP_081495844.1, 49 aa), LROSL1_RS10405 (WP_081495858.1, 49 aa)
- RpmI, Ribosomal protein L35 (COG0291): LROSL1_RS05590 (WP_017261696.1, 65 aa)
- RpmJ, Ribosomal protein L36 (COG0257): LROSL1_RS04350 (WP_081495882.1, 39 aa)
Not found in this genome: RplY (COG1825), RpmH (COG0230)

Pathway or system: Ribosome 50S subunit.
